Anaplerotic Reactions in Novosphingobium resinovorum SA1
Subsystem of EMBL GEMs Novosphingobium resinovorum SA1, a genome-scale metabolic model of Novosphingobium resinovorum SA1. It holds 6 reactions and 9 genes.
The model file names no subsystems; reactions are grouped by the subsystem or pathway that their identifiers have in BiGG, VMH, KEGG or MetaCyc, so a group may be only a fragment of its pathway.

reaction | equation | compartment | EC | gene rule | PMID
Isocitrate lyase | Isocitrate -> Glyoxylate + Succinate | cytosol | 4.1.3.1 | BES08_RS08870 [WP_069708130_1] | -
Malate synthase | Acetyl-CoA + Glyoxylate + H2O -> Coenzyme A + H+ + L-Malate | cytosol | 2.3.3.9 | BES08_RS01575 [WP_069707515_1] | -
Malic enzyme (NADP) | L-Malate + Nicotinamide adenine dinucleotide phosphate -> CO2 + Nicotinamide adenine dinucleotide phosphate - reduced + Pyruvate | cytosol | 1.1.1.40 | BES08_RS16770 [WP_008832097_1] or BES08_RS13100 [WP_069708559_1] | -
Inorganic diphosphatase | H2O + Diphosphate -> H+ + 2 Phosphate | cytosol | 3.6.1.1 | ppa [WP_008832446_1] or surE [WP_008833525_1] or BES08_RS14645 [WP_036528496_1] or surE [WP_036530133_1] | -
Inorganic triphosphatase | H2O + Inorganic triphosphate -> H+ + Phosphate + Diphosphate | cytosol | 3.6.1.25 | surE [WP_008833525_1] or BES08_RS14645 [WP_036528496_1] or surE [WP_036530133_1] | -
Phosphoenolpyruvate carboxykinase | ATP + Oxaloacetate -> ADP + CO2 + Phosphoenolpyruvate | cytosol | 4.1.1.49 | BES08_RS04595 [WP_036524618_1] or WP_069708913.1 | -